Organism: Flavobacterium reichenbachii. Proteins placed by automatic annotation (unreviewed entries).

Sub-pathway: AMP from ADP
Step 1 of 1: adenylate kinase (EC 2.7.4.3). Genes: adk (IW19_07010, A0A085ZLI2), adk (IW19_07345, A0A085ZLP2)
  AMP + ATP = 2 ADP [RHEA:12973]

Sub-pathway: AMP from adenine
Step 1 of 1: adenine phosphoribosyltransferase (EC 2.4.2.7). Genes: apt (IW19_02695, A0A085ZJ88)
  AMP + diphosphate = 5-phospho-alpha-D-ribose 1-diphosphate + adenine [RHEA:16609]

Pathway: AMP biosynthesis via salvage pathway (purine metabolism) in Flavobacterium reichenbachii.
